A KEGG organism pathway
Organism: Bradyrhizobium daqingense (Prokaryotes > Bacteria > Alphaproteobacteria > Bradyrhizobium)
Genes are placed on KEGG's reference pathway by orthology. The organism may not use every step.
Only part of this genome's gene assignments is listed here.

## Genes
- ligA (LPJ38_14430): DNA ligase (NAD+) [K01972; EC 6.5.1.2]
- dnaG (LPJ38_11220): DNA primase [K02316; EC 2.7.7.101]
- polA (LPJ38_07960): DNA polymerase I [K02335; EC 2.7.7.7]
- dnaE (LPJ38_26050): DNA polymerase III subunit alpha [K02337; EC 2.7.7.7]
- dnaN (LPJ38_03385): DNA polymerase III subunit beta [K02338; EC 2.7.7.7]
- holA (LPJ38_04445): DNA polymerase III subunit delta [K02340; EC 2.7.7.7]
- dnaQ (LPJ38_04390): DNA polymerase III subunit epsilon [K02342; EC 2.7.7.7]
- rnhA (LPJ38_08820): ribonuclease HI [K03469; EC 3.1.26.4]

This pathway is DNA replication - Bradyrhizobium daqingense.
KEGG pathway bdg03030
Class: Genetic Information Processing > Replication and repair
